TCA cycle, glyoxylate bypass in Pelagibacterium halotolerans B2

Genome GCF_000230555.1 (Alphaproteobacteria); 2 of 2 orthologous groups present.

- AceA, Isocitrate lyase (COG2224; EC 4.1.3.1): KKY_RS16475 (WP_014132513.1, 431 aa)
- AceB, Malate synthase (COG2225; EC 2.3.3.9): KKY_RS10840 (WP_014131390.1, 722 aa)
